Organism: Bacteroides graminisolvens DSM 19988 = JCM 15093. Proteins placed by automatic annotation (unreviewed entries).

Sub-pathway: menaquinol from 1,4-dihydroxy-2-naphthoate
Step 2 of 2: demethylmenaquinone methyltransferase (EC 2.1.1.163). Genes: menG (JCM15093_1510, A0A069D1N7)
  a 2-demethylmenaquinol + S-adenosyl-L-methionine = a menaquinol + S-adenosyl-L-homocysteine + H(+) [RHEA:42640]

Not placed at a step:
Member: 2-succinyl-5-enolpyruvyl-6-hydroxy-3-cyclohexene-1-carboxylic-acid synthase (EC 2.2.1.9). Genes: menD (JCM15093_2757, A0A069D3N8)
  isochorismate + 2-oxoglutarate + H(+) = 5-enolpyruvoyl-6-hydroxy-2-succinyl-cyclohex-3-ene-1-carboxylate + CO2 [RHEA:25593]
Member: 1,4-dihydroxy-2-naphthoyl-CoA synthase (EC 4.1.3.36). Genes: menB (JCM15093_2756, A0A069D526)
  2-succinylbenzoyl-CoA + H(+) = 1,4-dihydroxy-2-naphthoyl-CoA + H2O [RHEA:26562]
Other members. Genes: JCM15093_2256 (A0A069D9Y4)

Pathway: menaquinone biosynthesis (quinol/quinone metabolism) in Bacteroides graminisolvens DSM 19988 = JCM 15093.
